# Base excision repair - Emticicia sp. 21SJ11W-3
KEGG pathway emz03410
Organism: Emticicia sp. 21SJ11W-3 (Prokaryotes > Bacteria > Bacteroidota > Emticicia)
Projected from a reference pathway through KEGG orthologs, so not all of it need apply to this organism.
Class: Genetic Information Processing > Replication and repair

[Genes]
* nth (MB380_16335): endonuclease III [K10773; EC 3.2.2.-, 4.2.99.18]
* ung (MB380_09465): uracil-DNA glycosylase [K03648; EC 3.2.2.27]
* mutY (MB380_17840): A/G-specific adenine glycosylase [K03575; EC 3.2.2.31]
* MB380_15470: DNA-3-methyladenine glycosylase [K03652; EC 3.2.2.21]
* MB380_18765: DNA-3-methyladenine glycosylase [K01247; EC 3.2.2.21]
* MB380_12365: DNA-3-methyladenine glycosylase I [K01246; EC 3.2.2.20]
* MB380_21810: exodeoxyribonuclease III [K01142; EC 3.1.11.2]
* polA (MB380_11015): DNA polymerase I [K02335; EC 2.7.7.7]
* recJ (MB380_05845): single-stranded-DNA-specific exonuclease RecJ [K07462; EC 3.1.-.-]
* ligA (MB380_16640): NAD-dependent DNA ligase LigA [K01972; EC 6.5.1.2]
